A KEGG organism pathway
Organism: Actinokineospora auranticolor (Prokaryotes > Bacteria > Actinomycetota > Actinokineospora)
Genes are placed on KEGG's reference pathway by orthology. The organism may not use every step.
Only part of this genome's gene assignments is listed here.

Reactions:
  trans,trans-Farnesyl diphosphate => (1E,4S,5E,7R)-Germacra-1(10),5-dien-11-ol. trans,trans-Farnesyl diphosphate + H2O <=> (1E,4S,5E,7R)-Germacra-1(10),5-dien-11-ol + Diphosphate (R07647, EC 4.2.3.22). Catalysed by germacradienol/geosmin synthase: V5P93_002749.
  (1E,4S,5E,7R)-Germacra-1(10),5-dien-11-ol => Geosmin. (1E,4S,5E,7R)-Germacra-1(10),5-dien-11-ol + H2O <=> Geosmin + Acetone (R09487, EC 4.1.99.16). Catalysed by germacradienol/geosmin synthase: V5P93_002749.
  trans,trans-Farnesyl diphosphate => (-)-Germacrene D. trans,trans-Farnesyl diphosphate <=> (-)-Germacrene D + Diphosphate (R07648, EC 4.2.3.75). Catalysed by germacradienol/geosmin synthase: V5P93_002749.

Name of this pathway: Sesquiterpenoid and triterpenoid biosynthesis - Actinokineospora auranticolor
KEGG pathway aaur00909
Class: Metabolism > Metabolism of terpenoids and polyketides

Sesquiterpenoids (C15 terpenoids) are a group of terpenoids consisting of three isoprene units. They are derive from farnesyl diphosphate (FPP) and can be cyclized to produce various skeletal structures. Sesquiterpenoid biosynthesis begins with the loss of diphosphate from FPP under the action of sesquiterpene synthesis enzymes, generating an allylic cation that is highly susceptible to intramolecular attacks. Cyclization of the farnesyl cation may take place onto either of the remaining double bonds with the result that 6-, 10-, or 11-membered rings may be formed. Many sesquiterpenoids have been isolated from plants, fungi, marine organisms, and Streptomyces species. This map shows a few examples of acyclic and cyclic sesquiterpenoids.
